CDP-diacylglycerol biosynthesis in Mollisia scopiformis

Class: Phospholipid metabolism. Proteins placed by automatic annotation (unreviewed entries).

Sub-pathway: CDP-diacylglycerol from sn-glycerol 3-phosphate
Step 3 of 3: phosphatidate cytidylyltransferase (EC 2.7.7.41). Genes: LY89DRAFT_707630 (A0A194X954)
  a 1,2-diacyl-sn-glycero-3-phosphate + CTP + H(+) = a CDP-1,2-diacyl-sn-glycerol + diphosphate [RHEA:16229]

Not placed at a step:
Other members. Genes: LY89DRAFT_646069 (A0A194XB55)
